Organism: Kingella kingae NCTC10529, genome GCF_900475905.1 (Betaproteobacteria); 4 of 7 orthologous groups of one pathway present.

- Dcd, dCTP deaminase (COG0717; EC 3.5.4.13): DQN52_RS08790 (WP_003786442.1, 188 aa)
- Dut, dUTP pyrophosphatase (dUTPase) (COG0756; EC 3.6.1.23): DQN52_RS07265 (WP_003787047.1, 152 aa)
- ThyA, Thymidylate synthase (COG0207; EC 2.1.1.45): DQN52_RS07900 (WP_003786808.1, 264 aa)
- Tmk, Thymidylate kinase (COG0125; EC 2.7.4.9): DQN52_RS00795 (WP_003787130.1, 206 aa)
Not found in this genome: NrdD (COG1328), Dut2 (COG4508), ThyX (COG1351)

Pathway or system: Thymidylate biosynthesis.
